Propanoate degradation in Acidovorax delafieldii 2AN

Class: Organic acid metabolism. Proteins placed by automatic annotation (unreviewed entries).

Member: aconitate hydratase (EC 4.2.1.3); 2-methylisocitrate dehydratase (EC 4.2.1.99). Genes: AcdelDRAFT_3505 (C5T9C5)
  citrate = D-threo-isocitrate [RHEA:10336]
  (2S,3R)-3-hydroxybutane-1,2,3-tricarboxylate = 2-methyl-cis-aconitate + H2O [RHEA:17941]
